Pathway: Sulfur metabolism - Pyruvatibacter mobilis
KEGG pathway pmob00920
Organism: Pyruvatibacter mobilis (Prokaryotes > Bacteria > Alphaproteobacteria > Pyruvatibacter)
Genes are placed on KEGG's reference pathway by orthology. The organism may not use every step.
Class: Metabolism > Energy metabolism

Cysteine biosynthesis, serine => cysteine (module M00021, complete in this genome)
1) L-Serine => O-Acetyl-L-serine. L-Serine + Acetyl-CoA <=> O-Acetyl-L-serine + CoA (R00586, EC 2.3.1.30). Catalysed by serine O-acetyltransferase: cysE (HG718_04360).
2) O-Acetyl-L-serine + Hydrogen sulfide => L-Cysteine. O-Acetyl-L-serine + Hydrogen sulfide <=> L-Cysteine + Acetate (R00897, EC 2.5.1.47). Catalysed by cysteine synthase: HG718_06310, cysK (HG718_13010).

Assimilatory sulfate reduction, sulfate => H2S (module M00176, partly present)
1) Sulfate <=> Adenylyl sulfate. ATP + Sulfate <=> Diphosphate + Adenylyl sulfate (R00529, EC 2.7.7.4). Catalysed by bifunctional enzyme CysN/CysC: cysC (HG718_01310); sulfate adenylyltransferase subunit 2: HG718_01305.
2) Adenylyl sulfate => 3'-Phosphoadenylyl sulfate. ATP + Adenylyl sulfate <=> ADP + 3'-Phosphoadenylyl sulfate (R00509, EC 2.7.1.25). Catalysed by bifunctional enzyme CysN/CysC: cysC.
3) 3'-Phosphoadenylyl sulfate => Sulfite. Thioredoxin + 3'-Phosphoadenylyl sulfate <=> Thioredoxin disulfide + Sulfite + Adenosine 3',5'-bisphosphate (R02021, EC 1.8.4.8). Catalysed by phosphoadenosine phosphosulfate reductase: HG718_05245.
4) Sulfite <=> Hydrogen sulfide. Hydrogen sulfide + 3 NADP+ + 3 H2O <=> Sulfite + 3 NADPH + 3 H+ (R00858, EC 1.8.1.2). Catalysed by sulfite reductase (NADPH) hemoprotein beta-component: HG718_09085.

Dimethylsulfoniopropionate (DMSP) degradation, demethylation pathway, DMSP => methanethiol (module M00990, partly present)
1) S,S-Dimethyl-beta-propiothetin => 3-(Methylthio)propanoate. Reaction R10333. No gene is listed for this step.
2) 3-(Methylthio)propanoate => 3-(Methylthio)propanoyl-CoA. ATP + 3-(Methylthio)propanoate + CoA <=> AMP + Diphosphate + 3-(Methylthio)propanoyl-CoA (R10820, EC 6.2.1.44). Catalysed by 3-(methylthio)propionyl---CoA ligase: HG718_09670.
3) 3-(Methylthio)propanoyl-CoA => 3-(Methylthio)acryloyl-CoA. 3-(Methylthio)propanoyl-CoA + Acceptor <=> 3-(Methylthio)acryloyl-CoA + Reduced acceptor (R11130, EC 1.3.99.41). Catalysed by 3-(methylsulfanyl)propanoyl-CoA dehydrogenase: HG718_09780, HG718_00785, HG718_11270.
4) 3-(Methylthio)acryloyl-CoA => Methanethiol + Acetaldehyde. Reaction R10936. No gene is listed for this step.

Further reactions
- 3'-Phosphoadenylyl sulfate => Adenylyl sulfate. 3'-Phosphoadenylyl sulfate + H2O <=> Adenylyl sulfate + Orthophosphate (R00508, EC 3.1.3.7). Catalysed by 3'(2'), 5'-bisphosphate nucleotidase: cysQ (HG718_02240).
- Sulfite => Sulfate. Sulfite + H2O + 2 Ferricytochrome c <=> Sulfate + 2 Ferrocytochrome c + 2 H+ (R00528, EC 1.8.2.1). Catalysed by sulfite dehydrogenase (cytochrome) subunit B: HG718_15080.
- O-Succinyl-L-homoserine + Hydrogen sulfide => Succinate + L-Homocysteine. O-Succinyl-L-homoserine + Hydrogen sulfide <=> L-Homocysteine + Succinate (R01288, EC 2.5.1.-). Catalysed by O-succinylhomoserine sulfhydrylase: HG718_11490.
- Thiosulfate => Sulfite. Thiosulfate + Cyanide ion <=> Sulfite + Thiocyanate (R01931, EC 2.8.1.1). Catalysed by thiosulfate/3-mercaptopyruvate sulfurtransferase: sseA (HG718_06305).
- L-Homoserine => O-Succinyl-L-homoserine. Succinyl-CoA + L-Homoserine <=> CoA + O-Succinyl-L-homoserine (R01777, EC 2.3.1.46). Catalysed by homoserine O-acetyltransferase/O-succinyltransferase: HG718_00205.

Modules complete in this genome
- Cysteine biosynthesis, serine => cysteine (M00021)
